L-homocysteine biosynthesis in Danio rerio

Class: Amino-acid biosynthesis. Proteins placed by automatic annotation (unreviewed entries).

Sub-pathway: L-homocysteine from S-adenosyl-L-homocysteine
Step 1 of 1: adenosylhomocysteinase (EC 3.13.2.1). Genes: ahcyl1 (Q7T2B5), ahcy (Q803T5), ahcyl2a (A0A8M2BIG2)
  S-adenosyl-L-homocysteine + H2O = L-homocysteine + adenosine [RHEA:21708]

Not placed at a step:
Other members. Genes: ahcyl2a (K7DYH7), ahcy (A0A8M1PDX8), ahcyl1 (A0A8N1TYR5), ahcyl2b (A0ACM8Q371)
